DNA replication in Legionella waltersii

Class: Genetic information processing. Proteins placed by automatic annotation (unreviewed entries).

Member: ribonucleoside-diphosphate reductase (EC 1.17.4.1). Genes: Lwal_1834 (A0A0W1AAN0), rir1 (Lwal_1835, A0A0W1AB68)
  a 2'-deoxyribonucleoside 5'-diphosphate + [thioredoxin]-disulfide + H2O = a ribonucleoside 5'-diphosphate + [thioredoxin]-dithiol [RHEA:23252]
